Organism: Oryzihumus leptocrescens. Proteins placed by automatic annotation (unreviewed entries).

Sub-pathway: 5-aminolevulinate from L-glutamyl-tRNA(Glu)
Step 1 of 2: glutamyl-tRNA reductase (EC 1.2.1.70). Genes: hemA (FB474_3153, A0A542ZMW6)
  (S)-4-amino-5-oxopentanoate + tRNA(Glu) + NADP(+) = L-glutamyl-tRNA(Glu) + NADPH + H(+) [RHEA:12344]
Step 2 of 2: glutamate-1-semialdehyde 2,1-aminomutase (EC 5.4.3.8). Genes: hemL (FB474_3147, A0A542ZMZ0)
  (S)-4-amino-5-oxopentanoate = 5-aminolevulinate [RHEA:14265]

Sub-pathway: coproporphyrinogen-III from 5-aminolevulinate
Step 1 of 4: porphobilinogen synthase (EC 4.2.1.24). Genes: FB474_3150 (A0A542ZMZ7)
  2 5-aminolevulinate = porphobilinogen + 2 H2O + H(+) [RHEA:24064]
Step 4 of 4: uroporphyrinogen decarboxylase (EC 4.1.1.37). Genes: hemE (FB474_1852, A0A542ZJC8)
  uroporphyrinogen III + 4 H(+) = coproporphyrinogen III + 4 CO2 [RHEA:19865]

Pathway: protoporphyrin-IX biosynthesis (porphyrin-containing compound metabolism) in Oryzihumus leptocrescens.
